Target: TOE1
Organism: Homo sapiens
Evidence: text mining, prediction, high-throughput screens or automatic expansion of pathway diagrams; not curated as such by hand
Identifier: Q96GM8
Protein name: Target of EGR1 protein 1

Text-mined or predicted regulation:
1. E2F4 (Transcription factor E2F4) regulates transcription of TOE1 [ARACNe-GTEx, HTRIdb, PAZAR, DoRothEA confidence D; PMID 17531812]
2. MYOD1 (Myoblast determination protein 1) induces transcription of TOE1 [ExTRI; PMID 20956524]
3. Transcription factors without a cited paper, each regulates transcription of TOE1: ETS1, HNF4A, VDR [PAZAR, DoRothEA confidence D]; NFYB, ZBTB11, ZBTB33 [ReMap, DoRothEA confidence D]; ZNF263 [ARACNe-GTEx, PAZAR, DoRothEA confidence D]